Organism: Algisphaera agarilytica. Proteins placed by automatic annotation (unreviewed entries).

Sub-pathway: S-adenosyl-L-methionine from L-methionine
Step 1 of 1: methionine adenosyltransferase (EC 2.5.1.6). Genes: metK (HNQ40_000025, A0A7X0LIY4)
  L-methionine + ATP + H2O = S-adenosyl-L-methionine + phosphate + diphosphate [RHEA:21080]

Pathway: S-adenosyl-L-methionine biosynthesis (amino-acid biosynthesis) in Algisphaera agarilytica.
